Fatty acid biosynthesis in Flavobacterium aciduliphilum

Class: Lipid metabolism. Proteins placed by automatic annotation (unreviewed entries).

Member: enoyl-[acyl-carrier-protein] reductase (NADH) (EC 1.3.1.9); trans-2-enoyl-CoA reductase (NAD(+)) (EC 1.3.1.44). Genes: fabV (CLV55_101139, A0A328YQN1)
  a 2,3-saturated acyl-[ACP] + NAD(+) = a (2E)-enoyl-[ACP] + NADH + H(+) [RHEA:10240]
  a 2,3-saturated acyl-CoA + NAD(+) = a (2E)-enoyl-CoA + NADH + H(+) [RHEA:18177]
Member: beta-ketoacyl-[acyl-carrier-protein] synthase III (EC 2.3.1.180). Genes: fabH (CLV55_105133, A0A328YHI1), fabH (CLV55_101370, A0A328YPX8)
  malonyl-[ACP] + acetyl-CoA + H(+) = 3-oxobutanoyl-[ACP] + CO2 + CoA [RHEA:12080]
Member: 3-oxoacyl-[acyl-carrier-protein] reductase (EC 1.1.1.100). Genes: CLV55_103224 (A0A328YIL8)
  a (3R)-hydroxyacyl-[ACP] + NADP(+) = a 3-oxoacyl-[ACP] + NADPH + H(+) [RHEA:17397]
Member: beta-ketoacyl-[acyl-carrier-protein] synthase I (EC 2.3.1.41); beta-ketoacyl-[acyl-carrier-protein] synthase II (EC 2.3.1.179). Genes: CLV55_108111 (A0A328YDS7)
  a fatty acyl-[ACP] + malonyl-[ACP] + H(+) = a 3-oxoacyl-[ACP] + holo-[ACP] + CO2 [RHEA:22836]
  (9Z)-hexadecenoyl-[ACP] + malonyl-[ACP] + H(+) = 3-oxo-(11Z)-octadecenoyl-[ACP] + holo-[ACP] + CO2 [RHEA:55040]
Other members. Genes: acpP (CLV55_108110, A0A328YE20), acpP (CLV55_10770, A0A328YE80), CLV55_105134 (A0A328YGX7)
